AGORA2 Dorea formicigenerans ERR2221255: Ubiquinone and other terpenoid-quinone biosynthesis
Organism: Dorea formicigenerans ERR2221255
18 reactions.

1. Chorismate pyruvate lyase (CHRPL), EC 4.1.3.40
   chorismate => 4-hydroxybenzoate + Pyruvate  (cytosol)

2. Hydroxybenzoate octaprenyltransferase (HBZOPT), EC 2.5.1.39
   4-hydroxybenzoate + all-trans-Octaprenyl diphosphate => 3-Octaprenyl-4-hydroxybenzoate + Diphosphate  (cytosol)

3. Octaprenyl-hydroxybenzoate decarboxylase (OPHBDC), EC 4.1.1.-
   3-Octaprenyl-4-hydroxybenzoate + H+ => 2-Octaprenylphenol + CO2  (cytosol)

4. 2-Octaprenylphenol hydroxylase (anaerobic) (OPHHX3)
   2-Octaprenylphenol + 2 ATP + 3 H2O + NAD+ => 2-Octaprenyl-6-hydroxyphenol + 2 ADP + 3 H+ + NADH + 2 phosphate  (cytosol)

5. 2-octaprenyl-6-hydroxyphenol methylase (OHPHM), EC 2.1.1.222, 2.1.1.64
   2-Octaprenyl-6-hydroxyphenol + S-Adenosyl-L-methionine => 2-Octaprenyl-6-methoxyphenol + S-Adenosyl-L-homocysteine + H+  (cytosol)

6. 2-octaprenyl-6-methoxyphenol hydroxylase (anaerobic) (OMPHHX3), EC 1.14.13.-
   2-Octaprenyl-6-methoxyphenol + 2 ATP + 3 H2O + NAD+ => 2-Octaprenyl-6-methoxy-1,4-benzoquinol + 2 ADP + 3 H+ + NADH + 2 phosphate  (cytosol)

7. 2-Octaprenyl-6-methoxy-benzoquinol methylase (OMBZLM), EC 2.1.1.201
   2-Octaprenyl-6-methoxy-1,4-benzoquinol + S-Adenosyl-L-methionine => 2-Octaprenyl-3-methyl-6-methoxy- 1,4-benzoquinol + S-Adenosyl-L-homocysteine + H+  (cytosol)

8. 2-Octaprenyl-3-methyl-6-methoxy-1,4-benzoquinol hydroxylase (anaerobic) (OMMBLHX3), EC 1.14.13.-
   2-Octaprenyl-3-methyl-6-methoxy- 1,4-benzoquinol + 2 ATP + 3 H2O + NAD+ => 2-Octaprenyl-3-methyl-5-hydroxy-6-methoxy-1,4-benzoquinol + 2 ADP + 3 H+ + NADH + 2 phosphate  (cytosol)

9. 3-Dimethylubiquinonol 3-methyltransferase (DMQMT), EC 2.1.1.64
   2-Octaprenyl-3-methyl-5-hydroxy-6-methoxy-1,4-benzoquinol + S-Adenosyl-L-methionine => S-Adenosyl-L-homocysteine + H+ + Ubiquinol-8  (cytosol)

10. S-adenosylmethione:2-demthylmenaquinone methyltransferase (menaquinone 7), reversed (AMMQT7rev), EC 2.1.1.163
   S-Adenosyl-L-homocysteine + H+ + Menaquinone 7 => 2-Demethylmenaquinone 7 + S-Adenosyl-L-methionine  (cytosol)

11. 1,4-dihydroxy-2-naphthoate polyprenyltransferase (DHNAOT7), EC 2.5.1.74
   2-Demethylmenaquinone 7 + CO2 + NADH + Diphosphate => 1,4-Dihydroxy-2-naphthoate + all-trans-Heptaprenyl diphosphate + NAD+  (cytosol)

12. 1,4-dihydroxy-2-naphthoate octaprenyltransferase (DHNAOT4), EC 2.5.1.74
   1,4-Dihydroxy-2-naphthoate + H+ + all-trans-Octaprenyl diphosphate => 2-Demethylmenaquinol 8 + CO2 + Diphosphate  (cytosol)

13. S-adenosylmethione:2-demthylmenaquinone methyltransferase (menaquinone 8) (AMMQT8)
   2-Demethylmenaquinone 8 + S-Adenosyl-L-methionine => S-Adenosyl-L-homocysteine + H+ + Menaquinone 8  (cytosol)

14. 2 succinyl 6 hydroxy 2 4 cyclohexadiene 1 carboxylate synthase (2S6HCC), EC 4.2.99.20, 2.2.1.9
   2-Oxoglutarate + H+ + Isochorismate <=> 2-Succinyl-6-hydroxy-2,4-cyclohexadiene-1-carboxylate + CO2 + Pyruvate  (cytosol)

15. O-succinylbenzoate-CoA synthase (SUCBZS), EC 4.2.1.-
   2-Succinyl-6-hydroxy-2,4-cyclohexadiene-1-carboxylate => H2O + o-Succinylbenzoate  (cytosol)

16. o-succinylbenzoate-CoA ligase (SUCBZL), EC 6.2.1.26
   ATP + CoA + o-Succinylbenzoate => AMP + Diphosphate + O-Succinylbenzoyl-CoA  (cytosol)

17. naphthoate synthase (NPHS), EC 4.1.3.36
   O-Succinylbenzoyl-CoA => CoA + 1,4-Dihydroxy-2-naphthoate  (cytosol)

18. isochorismate synthase (ICHORS), EC 5.4.99.6
   chorismate <=> Isochorismate  (cytosol)